Novobiocin biosynthesis - Corynebacterium urogenitale
KEGG pathway cuo00401
Organism: Corynebacterium urogenitale (Prokaryotes > Bacteria > Actinomycetota > Corynebacterium)
The steps and any description are KEGG's general ones. This genome's genes are matched to them by orthology.
Class: Metabolism > Biosynthesis of other secondary metabolites

## Reactions
* L-Tyrosine <=> 3-(4-Hydroxyphenyl)pyruvate. L-Tyrosine + 2-Oxoglutarate <=> 3-(4-Hydroxyphenyl)pyruvate + L-Glutamate (R00734, EC 2.6.1.9). Catalysed by histidinol-phosphate aminotransferase: hisC (CUROG_04055), pat (CUROG_10055).
* Prephenate => 3-(4-Hydroxyphenyl)pyruvate. Prephenate + NAD+ <=> 3-(4-Hydroxyphenyl)pyruvate + CO2 + NADH + H+ (R01728, EC 1.3.1.12). Catalysed by prephenate dehydrogenase: CUROG_10030.
